Lipoic acid metabolism - Peribacillus sp. R9-11
KEGG pathway peri00785
Organism: Peribacillus sp. R9-11 (Prokaryotes > Bacteria > Bacilli > Peribacillus)
Derived from the reference map by orthology, which does not show that the pathway is active here.
Class: Metabolism > Metabolism of cofactors and vitamins

## Pyruvate oxidation, pyruvate => acetyl-CoA (module M00307, complete in this genome)
1. Pyruvate + Thiamin diphosphate => 2-(alpha-Hydroxyethyl)thiamine diphosphate. Pyruvate + Thiamin diphosphate <=> 2-(alpha-Hydroxyethyl)thiamine diphosphate + CO2 (R00014, EC 1.2.4.1). Catalysed by pyruvate dehydrogenase E1 component subunit alpha: pdhA (RE409_07930); pyruvate dehydrogenase E1 component subunit beta: RE409_07935.
2. 2-(alpha-Hydroxyethyl)thiamine diphosphate + Enzyme N6-(lipoyl)lysine <=> [Dihydrolipoyllysine-residue acetyltransferase] S-acetyldihydrolipoyllysine + Thiamin diphosphate (R03270, EC 1.2.4.1). Catalysed by pyruvate dehydrogenase E1 component subunit alpha: pdhA; pyruvate dehydrogenase E1 component subunit beta: RE409_07935.
3. [Dihydrolipoyllysine-residue acetyltransferase] S-acetyldihydrolipoyllysine => Acetyl-CoA + Enzyme N6-(dihydrolipoyl)lysine. Acetyl-CoA + Enzyme N6-(dihydrolipoyl)lysine <=> CoA + [Dihydrolipoyllysine-residue acetyltransferase] S-acetyldihydrolipoyllysine (R02569, EC 2.3.1.12). Catalysed by pyruvate dehydrogenase E2 component (dihydrolipoyllysine-residue acetyltransferase): RE409_05865, RE409_07940, RE409_13885.
- Alternative to steps 1-3: Pyruvate => Acetyl-CoA. Pyruvate + CoA + NAD+ <=> Acetyl-CoA + CO2 + NADH + H+ (R00209, EC 1.2.1.104). Catalysed by pyruvate dehydrogenase E1 component subunit alpha: pdhA; pyruvate dehydrogenase E1 component subunit beta: RE409_07935; dihydrolipoyl dehydrogenase: lpdA (RE409_05870), lpdA (RE409_07945), lpdA (RE409_13880), lpdA (RE409_14690), lpdA (RE409_18565); pyruvate dehydrogenase E2 component (dihydrolipoyllysine-residue acetyltransferase): RE409_05865, RE409_07940, RE409_13885.
4. Enzyme N6-(dihydrolipoyl)lysine <=> Enzyme N6-(lipoyl)lysine. Enzyme N6-(dihydrolipoyl)lysine + NAD+ <=> Enzyme N6-(lipoyl)lysine + NADH + H+ (R07618, EC 1.8.1.4). Catalysed by dihydrolipoyl dehydrogenase: lpdA.

## Glycine cleavage system (module M00621, complete in this genome)
1. Glycine + Lipoylprotein <=> [Protein]-S8-aminomethyldihydrolipoyllysine + CO2 (R03425, EC 1.4.4.2). Catalysed by glycine cleavage system P protein (glycine dehydrogenase) subunit 1: gcvPA (RE409_14710), gcvPA (RE409_18780); glycine cleavage system P protein (glycine dehydrogenase) subunit 2: gcvPB (RE409_14705), gcvPB (RE409_18775).
2. [Protein]-S8-aminomethyldihydrolipoyllysine + Tetrahydrofolate <=> Dihydrolipoylprotein + 5,10-Methylenetetrahydrofolate + Ammonia (R04125, EC 2.1.2.10). Catalysed by glycine cleavage system T protein (aminomethyltransferase): gcvT (RE409_14720), gcvT (RE409_18785).
3. Dihydrolipoylprotein <=> Lipoylprotein. Dihydrolipoylprotein + NAD+ <=> Lipoylprotein + NADH + H+ (R03815, EC 1.8.1.4). Catalysed by dihydrolipoyl dehydrogenase: lpdA.
4. From the substrate of step 2: Glycine + Tetrahydrofolate => Ammonia + 5,10-Methylenetetrahydrofolate. Glycine + Tetrahydrofolate + NAD+ <=> 5,10-Methylenetetrahydrofolate + Ammonia + CO2 + NADH + H+ (R01221, EC 1.4.1.27). Catalysed by glycine cleavage system P protein (glycine dehydrogenase) subunit 1: gcvPA; glycine cleavage system P protein (glycine dehydrogenase) subunit 2: gcvPB; dihydrolipoyl dehydrogenase: lpdA; glycine cleavage system T protein (aminomethyltransferase): gcvT; glycine cleavage system H protein: gcvH (RE409_14715), gcvH (RE409_25480).

## Lipoic acid biosynthesis, animals and bacteria, octanoyl-ACP => dihydrolipoyl-H => dihydrolipoyl-E2 (module M00883, complete in this genome)
1. Octanoyl-[acp] => [Glycine cleavage system H]-N6-octanoyl-L-lysine. Octanoyl-[acp] + Glycine cleavage system H <=> [Glycine cleavage system H]-N6-octanoyl-L-lysine + Acyl-carrier protein (R12428, EC 2.3.1.181). Catalysed by lipoyl(octanoyl) transferase: RE409_18765.
2. [Glycine cleavage system H]-N6-octanoyl-L-lysine => Dihydrolipoylprotein. [Glycine cleavage system H]-N6-octanoyl-L-lysine + [Fe-S] cluster scaffold protein carrying a [4Fe-4S]2+ cluster + 2 S-Adenosyl-L-methionine + 2 Reduced [2Fe-2S] ferredoxin + 8 H+ <=> Dihydrolipoylprotein + [Fe-S] cluster scaffold protein + 2 Hydrogen sulfide + 4 Fe2+ + 2 L-Methionine + 2 5'-Deoxyadenosine + 2 Oxidized [2Fe-2S] ferredoxin (R12424, EC 2.8.1.8). Catalysed by lipoyl synthase: lipA (RE409_14700), lipA (RE409_25380).
3. Dihydrolipoylprotein => Enzyme N6-(dihydrolipoyl)lysine. Dihydrolipoylprotein + Lipoyl-carrier protein E2 <=> Glycine cleavage system H + Enzyme N6-(dihydrolipoyl)lysine (R12432, EC 2.3.1.204). Catalysed by lipoyl-[GcvH]:protein N-lipoyltransferase: RE409_26895.

## Further reactions
- [Lipoyl-carrier protein E2]-N6-octanoyl-L-lysine => Enzyme N6-(dihydrolipoyl)lysine. [Lipoyl-carrier protein E2]-N6-octanoyl-L-lysine + [Fe-S] cluster scaffold protein carrying a [4Fe-4S]2+ cluster + 2 S-Adenosyl-L-methionine + 2 Reduced [2Fe-2S] ferredoxin + 8 H+ <=> Enzyme N6-(dihydrolipoyl)lysine + [Fe-S] cluster scaffold protein + 2 Hydrogen sulfide + 4 Fe2+ + 2 L-Methionine + 2 5'-Deoxyadenosine + 2 Oxidized [2Fe-2S] ferredoxin (R12423, EC 2.8.1.8). Catalysed by lipoyl synthase: lipA.
- Links Enzyme N6-(dihydrolipoyl)lysine + 2-Methylpropanoyl-CoA and [Dihydrolipoyllysine-residue (2-methylpropanoyl)transferase] S-(2-methylpropanoyl)dihydrolipoyllysine. 2-Methylpropanoyl-CoA + Enzyme N6-(dihydrolipoyl)lysine <=> CoA + [Dihydrolipoyllysine-residue (2-methylpropanoyl)transferase] S-(2-methylpropanoyl)dihydrolipoyllysine (R02662, EC 2.3.1.168). Catalysed by 2-oxoisovalerate dehydrogenase E2 component (dihydrolipoyl transacylase): RE409_11895, RE409_18550.
- Links Enzyme N6-(dihydrolipoyl)lysine + (S)-2-Methylbutanoyl-CoA and [Dihydrolipoyllysine-residue (2-methylpropanoyl)transferase] S-(2-methylbutanoyl)dihydrolipoyllysine. (S)-2-Methylbutanoyl-CoA + Enzyme N6-(dihydrolipoyl)lysine <=> CoA + [Dihydrolipoyllysine-residue (2-methylpropanoyl)transferase] S-(2-methylbutanoyl)dihydrolipoyllysine (R03174, EC 2.3.1.168). Catalysed by 2-oxoisovalerate dehydrogenase E2 component (dihydrolipoyl transacylase): RE409_11895, RE409_18550.
- Links Enzyme N6-(dihydrolipoyl)lysine + 3-Methylbutanoyl-CoA and [Dihydrolipoyllysine-residue (2-methylpropanoyl)transferase] S-(3-methylbutanoyl)dihydrolipoyllysine. 3-Methylbutanoyl-CoA + Enzyme N6-(dihydrolipoyl)lysine <=> CoA + [Dihydrolipoyllysine-residue (2-methylpropanoyl)transferase] S-(3-methylbutanoyl)dihydrolipoyllysine (R04097, EC 2.3.1.168). Catalysed by 2-oxoisovalerate dehydrogenase E2 component (dihydrolipoyl transacylase): RE409_11895, RE409_18550.
- 2-Oxoglutarate + Thiamin diphosphate => 3-Carboxy-1-hydroxypropyl-ThPP. 2-Oxoglutarate + Thiamin diphosphate <=> 3-Carboxy-1-hydroxypropyl-ThPP + CO2 (R00621, EC 1.2.4.2). Catalysed by 2-oxoglutarate dehydrogenase E1 component: sucA (RE409_16440).
- 3-Carboxy-1-hydroxypropyl-ThPP + Enzyme N6-(lipoyl)lysine <=> [Dihydrolipoyllysine-residue succinyltransferase] S-succinyldihydrolipoyllysine + Thiamin diphosphate (R03316, EC 1.2.4.2). Catalysed by 2-oxoglutarate dehydrogenase E1 component: sucA.
- Links Thiamin diphosphate + 3-Methyl-2-oxobutanoic acid and 2-Methyl-1-hydroxypropyl-ThPP. 3-Methyl-2-oxobutanoic acid + Thiamin diphosphate <=> 2-Methyl-1-hydroxypropyl-ThPP + CO2 (R07599, EC 1.2.4.4). Catalysed by 2-oxoisovalerate dehydrogenase E1 component subunit alpha: pdhA (RE409_05855), RE409_11885, RE409_18560; 2-oxoisovalerate dehydrogenase E1 component subunit beta: RE409_05860, RE409_11890, RE409_18555.
- Links 2-Methyl-1-hydroxypropyl-ThPP + Enzyme N6-(lipoyl)lysine and Thiamin diphosphate + [Dihydrolipoyllysine-residue (2-methylpropanoyl)transferase] S-(2-methylpropanoyl)dihydrolipoyllysine. 2-Methyl-1-hydroxypropyl-ThPP + Enzyme N6-(lipoyl)lysine <=> [Dihydrolipoyllysine-residue (2-methylpropanoyl)transferase] S-(2-methylpropanoyl)dihydrolipoyllysine + Thiamin diphosphate (R07600, EC 1.2.4.4). Catalysed by 2-oxoisovalerate dehydrogenase E1 component subunit alpha: pdhA, RE409_11885, RE409_18560; 2-oxoisovalerate dehydrogenase E1 component subunit beta: RE409_05860, RE409_11890, RE409_18555.
- Links Thiamin diphosphate + 4-Methyl-2-oxopentanoate and 3-Methyl-1-hydroxybutyl-ThPP. 4-Methyl-2-oxopentanoate + Thiamin diphosphate <=> 3-Methyl-1-hydroxybutyl-ThPP + CO2 (R07601, EC 1.2.4.4). Catalysed by 2-oxoisovalerate dehydrogenase E1 component subunit alpha: pdhA, RE409_11885, RE409_18560; 2-oxoisovalerate dehydrogenase E1 component subunit beta: RE409_05860, RE409_11890, RE409_18555.
- Links 3-Methyl-1-hydroxybutyl-ThPP + Enzyme N6-(lipoyl)lysine and Thiamin diphosphate + [Dihydrolipoyllysine-residue (2-methylpropanoyl)transferase] S-(3-methylbutanoyl)dihydrolipoyllysine. 3-Methyl-1-hydroxybutyl-ThPP + Enzyme N6-(lipoyl)lysine <=> [Dihydrolipoyllysine-residue (2-methylpropanoyl)transferase] S-(3-methylbutanoyl)dihydrolipoyllysine + Thiamin diphosphate (R07602, EC 1.2.4.4). Catalysed by 2-oxoisovalerate dehydrogenase E1 component subunit alpha: pdhA, RE409_11885, RE409_18560; 2-oxoisovalerate dehydrogenase E1 component subunit beta: RE409_05860, RE409_11890, RE409_18555.
- Links Thiamin diphosphate + (S)-3-Methyl-2-oxopentanoic acid and 2-Methyl-1-hydroxybutyl-ThPP. (S)-3-Methyl-2-oxopentanoic acid + Thiamin diphosphate <=> 2-Methyl-1-hydroxybutyl-ThPP + CO2 (R07603, EC 1.2.4.4). Catalysed by 2-oxoisovalerate dehydrogenase E1 component subunit alpha: pdhA, RE409_11885, RE409_18560; 2-oxoisovalerate dehydrogenase E1 component subunit beta: RE409_05860, RE409_11890, RE409_18555.
- Links 2-Methyl-1-hydroxybutyl-ThPP + Enzyme N6-(lipoyl)lysine and Thiamin diphosphate + [Dihydrolipoyllysine-residue (2-methylpropanoyl)transferase] S-(2-methylbutanoyl)dihydrolipoyllysine. 2-Methyl-1-hydroxybutyl-ThPP + Enzyme N6-(lipoyl)lysine <=> [Dihydrolipoyllysine-residue (2-methylpropanoyl)transferase] S-(2-methylbutanoyl)dihydrolipoyllysine + Thiamin diphosphate (R07604, EC 1.2.4.4). Catalysed by 2-oxoisovalerate dehydrogenase E1 component subunit alpha: pdhA, RE409_11885, RE409_18560; 2-oxoisovalerate dehydrogenase E1 component subunit beta: RE409_05860, RE409_11890, RE409_18555.
- [Dihydrolipoyllysine-residue succinyltransferase] S-glutaryldihydrolipoyllysine => Enzyme N6-(dihydrolipoyl)lysine + Glutaryl-CoA. Glutaryl-CoA + Enzyme N6-(dihydrolipoyl)lysine <=> CoA + [Dihydrolipoyllysine-residue succinyltransferase] S-glutaryldihydrolipoyllysine (R02571, EC 2.3.1.61). Catalysed by 2-oxoglutarate dehydrogenase E2 component (dihydrolipoamide succinyltransferase): odhB (RE409_16435).
- [Dihydrolipoyllysine-residue succinyltransferase] S-succinyldihydrolipoyllysine => Succinyl-CoA + Enzyme N6-(dihydrolipoyl)lysine. Succinyl-CoA + Enzyme N6-(dihydrolipoyl)lysine <=> CoA + [Dihydrolipoyllysine-residue succinyltransferase] S-succinyldihydrolipoyllysine (R02570, EC 2.3.1.61). Catalysed by 2-oxoglutarate dehydrogenase E2 component (dihydrolipoamide succinyltransferase): odhB.
- (R)-Lipoate => Lipoyl-AMP. ATP + (R)-Lipoate <=> Diphosphate + Lipoyl-AMP (R07770, EC 6.3.1.20). Catalysed by lipoate---protein ligase: RE409_06515.
- Octanoic acid => [Lipoyl-carrier protein E2]-N6-octanoyl-L-lysine. ATP + Octanoic acid + Lipoyl-carrier protein E2 <=> [Lipoyl-carrier protein E2]-N6-octanoyl-L-lysine + AMP + Diphosphate (R12429, EC 6.3.1.20). Catalysed by lipoate---protein ligase: RE409_06515.
- (R)-Lipoate => Lipoylprotein. ATP + (R)-Lipoate + Glycine cleavage system H <=> Lipoylprotein + AMP + Diphosphate (R12433, EC 6.3.1.20). Catalysed by lipoate---protein ligase: RE409_06515.
- Dihydrolipoate => Dihydrolipoyl-AMP. ATP + Dihydrolipoate <=> Dihydrolipoyl-AMP + Diphosphate (R12434). Catalysed by lipoate---protein ligase: RE409_06515.
- (R)-Lipoate => Enzyme N6-(lipoyl)lysine. ATP + (R)-Lipoate + Lipoyl-carrier protein E2 <=> Enzyme N6-(lipoyl)lysine + AMP + Diphosphate (R12449, EC 6.3.1.20). Catalysed by lipoate---protein ligase: RE409_06515.

## Modules complete in this genome
- Glycine cleavage system (M00621)
- Pyruvate oxidation, pyruvate => acetyl-CoA (M00307)
- Lipoic acid biosynthesis, animals and bacteria, octanoyl-ACP => dihydrolipoyl-H => dihydrolipoyl-E2 (M00883)
